# POLR2J
Organism: Homo sapiens
Evidence: text mining, prediction, high-throughput screens or automatic expansion of pathway diagrams; not curated as such by hand
Identifier: P52435
Protein name: DNA-directed RNA polymerase II subunit RPB11-a

Text-mined or predicted regulation:
Transcription factors without a cited paper, each regulates transcription of POLR2J: CTCF [ENCODE-proximal, PAZAR, DoRothEA confidence D]